Organism: Actinopolyspora xinjiangensis. Proteins placed by automatic annotation (unreviewed entries).

Sub-pathway: (R)-pantoate from 3-methyl-2-oxobutanoate
Step 1 of 2: 3-methyl-2-oxobutanoate hydroxymethyltransferase (EC 2.1.2.11). Genes: panB (SAMN04487905_106279, A0A1H0UGB7)
  (6R)-5,10-methylene-5,6,7,8-tetrahydrofolate + 3-methyl-2-oxobutanoate + H2O = 2-dehydropantoate + (6S)-5,6,7,8-tetrahydrofolate [RHEA:11824]

Sub-pathway: beta-alanine from L-aspartate
Step 1 of 1: aspartate 1-decarboxylase (EC 4.1.1.11). Genes: panD (SAMN04487905_11778, A0A1H0WXM1)
  L-aspartate + H(+) = beta-alanine + CO2 [RHEA:19497]

Sub-pathway: (R)-pantothenate from (R)-pantoate and beta-alanine
Step 1 of 1: pantoate--beta-alanine ligase (AMP-forming) (EC 6.3.2.1). Genes: panC (SAMN04487905_11777, A0A1H0WXI1)
  (R)-pantoate + beta-alanine + ATP = (R)-pantothenate + AMP + diphosphate + H(+) [RHEA:10912]

Pathway: (R)-pantothenate biosynthesis (cofactor biosynthesis) in Actinopolyspora xinjiangensis.
